A KEGG organism pathway
Organism: Candidatus Erwinia haradaeae (Prokaryotes > Bacteria > Enterobacteria > Erwinia)
Derived from the reference map by orthology, which does not show that the pathway is active here.

Genes:
- secD (ERCIPSTX3056_409): Protein translocase subunit SecD [K03072]
- secF (ERCIPSTX3056_408): Protein translocase subunit SecF [K03074]
- secE (ERCIPSTX3056_418): Protein translocase subunit SecE [K03073]
- secG (ERCIPSTX3056_521): Protein-export membrane protein SecG [K03075]
- secY (ERCIPSTX3056_273): Protein translocase subunit SecY [K03076]
- yidC (ERCIPSTX3056_084): Membrane protein insertase YidC [K03217]
- secA (ERCIPSTX3056_392): Protein translocase subunit SecA [K03070; EC 7.4.2.8]
- ftsY (ERCIPSTX3056_104): Signal recognition particle receptor FtsY, partial [K03110]
- secB (ERCIPSTX3056_047): Protein-export protein SecB [K03071]
- ffh (ERCIPSTX3056_659): Signal recognition particle protein [K03106; EC 3.6.5.4]

The pathway described above: Bacterial secretion system - Candidatus Erwinia haradaeae
KEGG pathway ehd03070
Class: Environmental Information Processing > Membrane transport

Gram-negative bacteria secrete a wide range of proteins whose functions include biogenesis of organelles, such as pilli and flagella, nutrient acquisition, virulence, and efflux of drugs and other toxins. Six distinct secretion systems have been shown to mediate protein export through the inner and outer membranes of Gram-negative bacteria. These pathways are highly conserved throughout the Gram-negative bacterial species. In Gram-positive bacteria, secreted proteins are commonly translocated across the single membrane by the Sec pathway or the two-arginine (Tat) pathway.
